# RNA processing > RNA 3'-end processing > mRNA polyadenylation > Cleavage and Polyadenylation Specificity Factor (CPSF) complex > nuclease component CPSF73-II

Organism: Sorghum bicolor
Source: MapMan bin assignment (PLAZA 5.0)

Genes assigned to this bin (1):
- LOC8054389 (cleavage and polyadenylation specificity factor subunit 3-II)

Identifier: 16.3.1.2.4
Parent bin: RNA processing > RNA 3'-end processing > mRNA polyadenylation > Cleavage and Polyadenylation Specificity Factor (CPSF) complex
